MapMan bin: RNA processing > pre-mRNA splicing > U2-type-intron-specific major spliceosome > U2 small nuclear ribonucleoprotein particle (snRNP) > U2AF pre-RNA splicing auxiliary factor heterodimer > small subunit U2AF1/U2AF35
Species: Medicago truncatula
Database: MapMan bin assignment (PLAZA 5.0)
Identifier: 16.2.1.2.11.1
Parent bin: RNA processing > pre-mRNA splicing > U2-type-intron-specific major spliceosome > U2 small nuclear ribonucleoprotein particle (snRNP) > U2AF pre-RNA splicing auxiliary factor heterodimer

Genes assigned to this bin (3):
- Medtr2g084715
- Medtr1g035130
- Medtr7g103630
